L-valine biosynthesis in Exiguobacterium artemiae 255-15

Class: Amino-acid biosynthesis. Proteins placed by automatic annotation (unreviewed entries).

Sub-pathway: L-valine from pyruvate
Step 4 of 4: branched-chain-amino-acid transaminase (EC 2.6.1.42). Genes: ilvE (Exig_0490, B1YJ42)
  L-leucine + 2-oxoglutarate = 4-methyl-2-oxopentanoate + L-glutamate [RHEA:18321]
  L-valine + 2-oxoglutarate = 3-methyl-2-oxobutanoate + L-glutamate [RHEA:24813]
  L-isoleucine + 2-oxoglutarate = (S)-3-methyl-2-oxopentanoate + L-glutamate [RHEA:24801]
